Ephb6
Organism: Mus musculus (translated from human by orthology)
Identifier: O08644
Protein name: Ephrin type-B receptor 6

Regulation collected from pathway and interaction resources:
- Efnb1 (Ephrin-B1) acts on Ephb6 [EMBRACE, Ramilowski2015; PMID 11713248]
- Efnb2 (Ephrin-B2) acts on Ephb6 [EMBRACE, Ramilowski2015; PMID 10648835]
- Signalling regulators without a cited paper, each acts on Ephb6: Efna1, Efna3, Efnb3 [EMBRACE]; Efna5 [EMBRACE, Ramilowski2015]